TRNA-queuosine biosynthesis in Paenibacillus donghaensis

Class: tRNA modification. Proteins placed by automatic annotation (unreviewed entries).

Member: preQ1 synthase (EC 1.7.1.13). Genes: queF (B9T62_13780, A0A2Z2K8R1)
  7-aminomethyl-7-carbaguanine + 2 NADP(+) = 7-cyano-7-carbaguanine + 2 NADPH + 3 H(+) [RHEA:13409]
Member: tRNA-guanosine(34) preQ1 transglycosylase (EC 2.4.2.29). Genes: tgt (B9T62_24725, A0A2Z2KK61)
  7-aminomethyl-7-carbaguanine + guanosine(34) in tRNA = 7-aminomethyl-7-carbaguanosine(34) in tRNA + guanine [RHEA:24104]
Member: S-adenosylmethionine:tRNA ribosyltransferase-isomerase (EC 2.4.99.17). Genes: queA (B9T62_24730, A0A2Z2KST2)
  7-aminomethyl-7-carbaguanosine(34) in tRNA + S-adenosyl-L-methionine = epoxyqueuosine(34) in tRNA + adenine + L-methionine + 2 H(+) [RHEA:32155]
